L-threonine biosynthesis in Thiolapillus brandeum

Class: Amino-acid biosynthesis. Proteins placed by automatic annotation (unreviewed entries).

Sub-pathway: L-threonine from L-aspartate
Step 1 of 5: aspartate kinase (EC 2.7.2.4). Genes: TBH_C1935 (A0A7U6GJM0)
  L-aspartate + ATP = 4-phospho-L-aspartate + ADP [RHEA:23776]
Step 2 of 5: aspartate-semialdehyde dehydrogenase (EC 1.2.1.11). Genes: asd (TBH_C1286, A0A7U6JHE1)
  L-aspartate 4-semialdehyde + phosphate + NADP(+) = 4-phospho-L-aspartate + NADPH + H(+) [RHEA:24284]
Step 3 of 5: homoserine dehydrogenase (EC 1.1.1.3). Genes: TBH_C1791 (A0A7U6JIC3)
  L-homoserine + NAD(+) = L-aspartate 4-semialdehyde + NADH + H(+) [RHEA:15757]
Step 5 of 5: threonine synthase (EC 4.2.3.1). Genes: TBH_C1790 (A0A7U6JHV4)
  O-phospho-L-homoserine + H2O = L-threonine + phosphate [RHEA:10840]
